Organism: Sphingobium jiangsuense. Proteins placed by automatic annotation (unreviewed entries).

Member: molybdopterin synthase (EC 2.8.1.12). Genes: GGR43_003311 (A0A7W6BTI8)
  2 [molybdopterin-synthase sulfur-carrier protein]-C-terminal-Gly-aminoethanethioate + cyclic pyranopterin phosphate + H2O = molybdopterin + 2 [molybdopterin-synthase sulfur-carrier protein]-C-terminal Gly-Gly + 2 H(+) [RHEA:26333]
Member: molybdopterin molybdotransferase (EC 2.10.1.1). Genes: GGR43_000610 (A0A7W6BNE4)
  adenylyl-molybdopterin + molybdate = Mo-molybdopterin + AMP + H(+) [RHEA:35047]
Member: GTP 3',8-cyclase (EC 4.1.99.22). Genes: moaA (GGR43_002901, A0A7W6FQR6)
  GTP + AH2 + S-adenosyl-L-methionine = (8S)-3',8-cyclo-7,8-dihydroguanosine 5'-triphosphate + 5'-deoxyadenosine + L-methionine + A + H(+) [RHEA:49576]
Member: cyclic pyranopterin monophosphate synthase (EC 4.6.1.17). Genes: moaC (GGR43_000611, A0A7W6BJN4)
  (8S)-3',8-cyclo-7,8-dihydroguanosine 5'-triphosphate = cyclic pyranopterin phosphate + diphosphate [RHEA:49580]
Other members. Genes: GGR43_001108 (A0A7W6FP36)

Pathway: molybdopterin biosynthesis (cofactor biosynthesis) in Sphingobium jiangsuense.
